Sulfur relay system - Pseudoalteromonas nigrifaciens
KEGG pathway png04122
Organism: Pseudoalteromonas nigrifaciens (Prokaryotes > Bacteria > other Gammaproteobacteria > Pseudoalteromonas)
Derived from the reference map by orthology, which does not show that the pathway is active here.
Class: Genetic Information Processing > Folding, sorting and degradation

Ubiquitin and ubiquitin-like proteins (Ubls) are signalling messengers that control many cellular functions, such as cell proliferation, apoptosis, and DNA repair. It is suggested that Ub-protein modification evolved from prokaryotic sulfurtransfer systems. Molybdenum cofactor (Moco) and thiamin are sulfur-containing cofactors whose biosynthesis includes a key sulfur transfer step that uses unique sulfur carrier proteins, MoaD and ThiS. Ubiquitin, MoaD, and ThiS are all structurally related proteins whose C-termini are activated through adenylation by homologous E1-like enzymes. s2T biosynthesis may share similar chemistry with Moco and thiamin synthesis. In Saccharomyces cerevisiae, Urm1 and Uba4 function as part of a ubl protein conjugation system, though they have sequence homology to bacterial sulfur-transfer enzymes and the ability to function in sulfur transfer.

Interactions and regulation (reference wiring, genes placed by orthology):
* iscS/PNIG_a1409 [iscS] activates sseA.
* iscS/PNIG_a1409 [iscS] activates tusA.
* tusA activates tusD.
* tusD activates tusC and tusE.
* tusE activates mnmA by binding.
* iscS/PNIG_a1409 [iscS] activates moeB.
* tusB activates tusC.
* iscS/PNIG_a1409 [iscS] activates thiI.

Genes:
* iscS (PNIG_a3409): cysteine desulfurase [K04487; EC 2.8.1.7]
* PNIG_a1409: hypothetical protein [K04487; EC 2.8.1.7]
* sseA (PNIG_a0557): thiosulfate/3-mercaptopyruvate sulfurtransferase [K01011; EC 2.8.1.1, 2.8.1.2]
* tusA (PNIG_a0011): tRNA 2-thiouridine synthesizing protein A [K04085; EC 2.8.1.-]
* tusB (PNIG_a2200): tRNA 2-thiouridine synthesizing protein B [K07237]
* tusC (PNIG_a2199): tRNA 2-thiouridine synthesizing protein C [K07236]
* tusD (PNIG_a2198): tRNA 2-thiouridine synthesizing protein D [K07235; EC 2.8.1.-]
* tusE (PNIG_a2201): tRNA 2-thiouridine synthesizing protein E [K11179; EC 2.8.1.-]
* mnmA (PNIG_a2205): tRNA-specific 2-thiouridylase [K00566; EC 2.8.1.13]
* moeB (PNIG_a0587): adenylyltransferase and sulfurtransferase [K21029; EC 2.7.7.80]
* thiI (PNIG_a2957): thiamine biosynthesis protein ThiI [K03151; EC 2.8.1.4]
* thiS (PNIG_a0583): sulfur carrier protein [K03154]
